Organism: Carbonactinospora thermoautotrophica. Proteins placed by automatic annotation (unreviewed entries).

Other members. Genes: lspA (LI90_1460, A0A132MR03)

Pathway: lipoprotein biosynthesis (signal peptide cleavage) (protein modification) in Carbonactinospora thermoautotrophica.
